Organism: Trifolium pratense
Source: MapMan bin assignment (PLAZA 5.0)

Genes assigned to this bin (1):
- TPR.G13852

MapMan bin: RNA processing > organelle machinery > ribonuclease activities > endoribonuclease (RNase E)
Identifier: 16.11.1.3
Parent bin: RNA processing > organelle machinery > ribonuclease activities
